Blood group systems biosynthesis

Organism: Rattus norvegicus
Source: Reactome R-RNO-9033658; GO: oligosaccharide biosynthetic process (GO:0009312)

Inferred computationally, by protein orthology, from the curated human pathway; names of forms and residue numbers follow that pathway's proteins.

Parent pathway: Carbohydrate metabolism
Contains the pathways:
- Lewis blood group biosynthesis
- ABO blood group biosynthesis

Evidence (PubMed): 10880463, 29093749, 27599872, 10791886, 23716146, 24120598, 25696886, 28031957, 20308598, 26875891, 17755773

Participating genes (sub-pathways included) (16): Abo, Abo2, B3galt1, B3galt4, B3galt5, B4galnt2, D4A950, Fut1, Fut2, Fut4, Fut7, Fut9, M0R3S4, St3gal3, St3gal4, St3gal6